volatile benzenoid biosynthesis I (ester formation)

Organism: Mimulus guttatus
Source: MguttatusCyc enzyme list, placed on PMN pathways by enzyme name (computationally predicted pathway/genome database)

Identifier: PWY-4203
Pathway class: Volatile Benzenoid Biosynthesis
Evidence in the reference record: author statement, experimental
References: PMID 15326281, 12732318, 9489012, 14617060, 12226525

Summary (from the reference record of this pathway):
General information: A broad variety of volatile ester compounds have been found to constitute components of complex cocktails in numerous plants emitted to serve in both reproductive and vegetative processes. More than 1.000 low-molecular-weight organic compounds have been identified to date [PMID 15326281], most of them components of floral scents. The flower volatiles function as pollinator attractants but may also be involved in defense mechanism, such as airborne signals to attract natural predators of herbivores [PMID 12732318], to directly repel herbivores or to activate defense-related genes in neighboring plants or healthy tissue in infected plants. Methylbenzoate, methylsalicylate, benzylbenzoate and benzylacetate are found and investigated in floral scents of Clarkia breweri and Arabidopsis thaliana. Together with cinnamoic esters, terpenoids, fatty acid derivatives, C5-branched compounds, and various nitrogen and sulfur containing compounds [PMID 15326281] benzenoid esters form the core of physiologically active volatiles in plants. Certain volatiles such as methylsalicylate and methyl jasmonate (jasmonic acid biosynthesis) are also thought to be involved in cell-to-cell signaling. Special information: The acetyl CoA:acetyl alcohol acetyltransferase (BEAT) catalyzes the formation of benzylacetate in Clarkia breweri which represents 20 to 40% of the total scent output of this plant. Two other major volatiles benzylbenzoate and methylsalicylate account for 5% each of the scent [PMID 9489012]. In Arabidopsis thaliana the emission of methylsalicylate and methylbenzoate has been observed as a response to biotic and abiotic stress. The enzyme(s) catalyzing those reactions SAMT (salicylic acid methyltransferase) and BAMT (benzoic acid methyltransferase) - together with the THeobromine synthase termed as SABATH family - represent a structural related group with no significant sequence similarity to other methyltransferases. The Arabidopsis thaliana gene AtBSMT1 and its ortholog in Arabidopsis lyrata (AlBSMT1) can use both substrates (salicylic acid, benzoic acid) but express different substrate affinities [PMID 14617060]. Benzoyl-coenzyme A (CoA):benzyl alcohol benzoyl transferase (BEBT) identified from Clarkia breweri catalyzes the formation of benzylbenzoate (a major volatile) with a broader substrate specificity towards other alcohols and acetyl CoAs. Interestingly, the most similar protein to BEBT found in Arabidopsis does not accept benzoyl CoA but catalyzes the formation of cis-3-hexen-1-yl acetate, another green-leaf volatile using acetyl CoA as substrate [PMID 12226525].

Steps:
1. benzyl alcohol + acetyl-CoA => benzyl acetate + coenzyme A (EC 2.3.1.224; RXN-6762)
   enzyme: acetyl-coenzyme A:acetyl alcohol acetyltransferase, encoded by Migut.C00431, Migut.N03037, Migut.N03029, Migut.H00711, Migut.N03035, Migut.G00810, Migut.G00928, Migut.H00706, Migut.G00926, Migut.G01200, Migut.G00685, Migut.G00686, Migut.G00688, Migut.G00993, Migut.H00707, Migut.H00708, Migut.G00924, Migut.G00923, Migut.G00996, Migut.G00998
2. benzyl alcohol + benzoyl-CoA => benzyl benzoate + coenzyme A (EC 2.3.1.196; RXN-6724)
   enzyme: benzoyl-CoA:benzyl alcohol benzoyltransferase, encoded by Migut.K01095, Migut.K01102, Migut.K01105, Migut.K01093, Migut.K01103, Migut.K01094, Migut.K01100, Migut.K01089, Migut.K01115, Migut.O00933
3. S-adenosyl-L-methionine + salicylate => methylsalicylate + S-adenosyl-L-homocysteine (EC 2.1.1.274; RXN-6723)
   enzyme: salicylate 1-O-methyltransferase, encoded by Migut.D01547, Migut.D01546, Migut.B01451, Migut.B01453, Migut.B01452, Migut.O00712, Migut.N01694, Migut.H02147, Migut.N01979
4. S-adenosyl-L-methionine + benzoate => methyl benzoate + S-adenosyl-L-homocysteine (EC 2.1.1.273; RXN-6722)
   enzyme: S-adenosyl-L-methionine:benzoic acid carboxymethyltransferase, encoded by Migut.D01547, Migut.D01546, Migut.B01451, Migut.B01453, Migut.B01452, Migut.O00712, Migut.H02147

Genes (39): Migut.C00431, Migut.N03037, Migut.N03029, Migut.H00711, Migut.N03035, Migut.G00810, Migut.G00928, Migut.H00706, Migut.G00926, Migut.G01200, Migut.G00685, Migut.G00686, Migut.G00688, Migut.G00993, Migut.H00707, Migut.H00708, Migut.G00924, Migut.G00923, Migut.G00996, Migut.G00998, Migut.K01095, Migut.K01102, Migut.K01105, Migut.K01093, Migut.K01103, Migut.K01094, Migut.K01100, Migut.K01089, Migut.K01115, Migut.O00933, Migut.D01547, Migut.D01546, Migut.B01451, Migut.B01453, Migut.B01452, Migut.O00712, Migut.N01694, Migut.H02147, Migut.N01979
